Organism: Clostridium fermenticellae. Proteins placed by automatic annotation (unreviewed entries).

Sub-pathway: L-threonine from L-aspartate
Step 1 of 5: aspartate kinase (EC 2.7.2.4). Genes: D4Z93_10035 (A0A386H5M4)
  L-aspartate + ATP = 4-phospho-L-aspartate + ADP [RHEA:23776]
Step 2 of 5: aspartate-semialdehyde dehydrogenase (EC 1.2.1.11). Genes: asd (D4Z93_04225, A0A386H2G7)
  L-aspartate 4-semialdehyde + phosphate + NADP(+) = 4-phospho-L-aspartate + NADPH + H(+) [RHEA:24284]
Step 3 of 5: homoserine dehydrogenase (EC 1.1.1.3). Genes: D4Z93_04825 (A0A386H320)
  L-homoserine + NADP(+) = L-aspartate 4-semialdehyde + NADPH + H(+) [RHEA:15761]
Step 4 of 5: homoserine kinase (EC 2.7.1.39). Genes: thrB (D4Z93_04830, A0A386H2I7)
  L-homoserine + ATP = O-phospho-L-homoserine + ADP + H(+) [RHEA:13985]

Pathway: L-threonine biosynthesis (amino-acid biosynthesis) in Clostridium fermenticellae.
